Organism: Oryza sativa ssp. indica
Source: MapMan bin assignment (PLAZA 5.0)

Genes assigned to this bin (2):
- OsR498G0305581000.01
- OsR498G1018265600.01

MapMan bin: Multi-process regulation > calcium-dependent signalling > SnRK2-interacting calcium sensor activities > SCS-clade calcium sensor
Identifier: 27.7.3.1
Parent bin: Multi-process regulation > calcium-dependent signalling > SnRK2-interacting calcium sensor activities
